Organism: Sorghum bicolor
Source: MapMan bin assignment (PLAZA 5.0)

Genes assigned to this bin (1):
- LOC8063473 (meiotic nuclear division protein 1 homolog)

MapMan bin: Cell cycle organisation > mitosis and meiosis > meiotic recombination > DNA strand exchange > HOP2-MND1 presynaptic filament stabilization complex > component MND1
Identifier: 13.3.5.4.5.1
Parent bin: Cell cycle organisation > mitosis and meiosis > meiotic recombination > DNA strand exchange > HOP2-MND1 presynaptic filament stabilization complex
